EMBL GEMs Hoyosella subflava DQS3 9A1: Glycolysis / Gluconeogenesis
Organism: Hoyosella subflava DQS3 9A1
24 reactions and 36 genes.
The model file names no subsystems; reactions are grouped by the subsystem or pathway that their identifiers have in BiGG, VMH, KEGG or MetaCyc, so a group may be only a fragment of its pathway.

1. Alcohol dehydrogenase (ethanol, NADP), EC 1.1.1.1, 1.1.1.184, 1.1.1.2
   Ethanol + NADP+ <-> Acetaldehyde + H+ + NADPH  (cytosol)
   Genes: WP_013806216.1 or WP_041451785.1

2. Enolase, EC 4.2.1.11
   D-Glycerate 2-phosphate <-> H2O + Phosphoenolpyruvate  (cytosol)
   Genes: WP_013808264.1

3. Pyruvate kinase, EC 2.7.1.40
   ADP + H+ + Phosphoenolpyruvate -> ATP + Pyruvate  (cytosol)
   Genes: WP_083826478.1

4. L-lactate dehydrogenase, EC 1.1.1.27
   L-Lactate + NAD+ <-> H+ + NADH + Pyruvate  (cytosol)
   Genes: WP_013809150.1 or WP_041452366.1

5. Pyruvate dehydrogenase, EC 2.3.1.12
   CoA + NAD+ + Pyruvate -> Acetyl-CoA + CO2 + NADH  (cytosol)
   Genes: WP_013805396.1 and WP_013806028.1 and WP_013806063.1

6. Pyruvate-ferredoxin oxidoreductase, EC 1.2.7.1, 1.2.7.11
   CoA + Pyruvate + 2 Oxidized ferredoxin -> Acetyl-CoA + CO2 + H+ + 2 Reduced ferredoxin  (cytosol)

7. Phosphoenolpyruvate synthase, EC 2.7.9.2
   ATP + H2O + Pyruvate -> AMP + 2 H+ + Phosphoenolpyruvate + Phosphate  (cytosol)
   Genes: WP_013806916.1

8. Glycine-cleavage complex, EC 1.8.1.4
   NAD+ + Dihydrolipolprotein -> H+ + NADH + Lipoylprotein  (cytosol)
   Genes: WP_013808936.1 or (WP_013807229.1 and WP_013808635.1)

9. Hexokinase (D-glucose:ATP), EC 2.7.1.2
   ATP + D-Glucose -> ADP + D-Glucose 6-phosphate + H+  (cytosol)
   Genes: WP_013807592.1 or WP_013808474.1 or WP_013808477.1 or WP_041451600.1

10. Glucose-6-phosphate isomerase, EC 5.3.1.9
   D-Glucose 6-phosphate <-> D-Fructose 6-phosphate  (cytosol)
   Genes: WP_041452132.1

11. Fructose 6-phosphate aldolase, EC 4.1.2
   D-Fructose 6-phosphate <-> Dihydroxyacetone + Glyceraldehyde 3-phosphate  (cytosol)

12. Fructose-bisphosphate aldolase, EC 4.1.2.13
   D-Fructose 1,6-bisphosphate <-> Dihydroxyacetone phosphate + Glyceraldehyde 3-phosphate  (cytosol)
   Genes: WP_013808842.1

13. Triose-phosphate isomerase, EC 5.3.1.1
   Dihydroxyacetone phosphate <-> Glyceraldehyde 3-phosphate  (cytosol)
   Genes: WP_013806688.1

14. Glyceraldehyde-3-phosphate dehydrogenase, EC 1.2.1.59
   Glyceraldehyde 3-phosphate + NAD+ + Phosphate <-> 3-Phospho-D-glyceroyl phosphate + H+ + NADH  (cytosol)
   Genes: WP_013806686.1 or WP_041451049.1

15. Phosphoglycerate kinase, EC 2.7.2.3
   3-Phospho-D-glycerate + ATP <-> 3-Phospho-D-glyceroyl phosphate + ADP  (cytosol)
   Genes: WP_013806687.1

16. Phosphofructokinase, EC 2.7.1.11
   ATP + D-Fructose 6-phosphate -> ADP + D-Fructose 1,6-bisphosphate + H+  (cytosol)
   Genes: WP_013807371.1 and WP_013807996.1

17. Fructose-bisphosphatase, EC 3.1.3.11
   D-Fructose 1,6-bisphosphate + H2O -> D-Fructose 6-phosphate + Phosphate  (cytosol)
   Genes: WP_013808193.1

18. PEPCK re, EC 4.1.1.32
   GTP + Oxaloacetate -> CO2 + GDP + Phosphoenolpyruvate  (cytosol)
   Genes: WP_013808913.1

19. Phosphoglycerate mutase, EC 5.4.2.12
   D-Glycerate 2-phosphate <-> 3-Phospho-D-glycerate  (cytosol)
   Genes: WP_013805430.1 or WP_013806045.1 or WP_013806934.1 or WP_013807680.1 or WP_041450892.1

20. 1,4-alpha-glucan branching enzyme (glycogen -> bglycogen), EC 2.4.1.18
   Glycogen -> Branching glycogen  (cytosol)
   Genes: WP_013806144.1

21. Glycogen debranching enzyme (bglycogen -> glycogen), EC 2.4.1.18
   Branching glycogen -> Glycogen  (cytosol)
   Genes: WP_013806138.1

22. Glycogen phosphorylase
   Glycogen + Phosphate -> D-Glucose 1-phosphate  (cytosol)
   Genes: WP_013806144.1 or WP_085930636.1

23. Glucose-1-phosphate adenylyltransferase, EC 2.7.7.27
   ATP + D-Glucose 1-phosphate + H+ -> ADPglucose + Diphosphate  (cytosol)
   Genes: WP_013808136.1

24. Glycogen synthase (ADPGlc), EC 2.4.1.21
   ADPglucose -> ADP + Glycogen + H+  (cytosol)

Genes: WP_013806216.1, WP_041451785.1, WP_013808264.1, WP_013808842.1, WP_013808193.1, WP_013806686.1, WP_041451049.1, WP_013808936.1, WP_013807229.1, WP_013808635.1, WP_013806144.1, WP_085930636.1, WP_013806138.1, WP_013808136.1, WP_013807592.1, WP_013808474.1, WP_013808477.1, WP_041451600.1, WP_013809150.1, WP_041452366.1, WP_013805396.1, WP_013806028.1, WP_013806063.1, WP_013808913.1, WP_013807371.1, WP_013807996.1, WP_041452132.1, WP_013806687.1, WP_013805430.1, WP_013806045.1, WP_013806934.1, WP_013807680.1, WP_041450892.1, WP_013806916.1, WP_083826478.1, WP_013806688.1